Organism: Paralteromonas sediminis. Proteins placed by automatic annotation (unreviewed entries).

Member: molybdopterin synthase (EC 2.8.1.12). Genes: DRW07_05955 (A0A3N5Z8D5)
  2 [molybdopterin-synthase sulfur-carrier protein]-C-terminal-Gly-aminoethanethioate + cyclic pyranopterin phosphate + H2O = molybdopterin + 2 [molybdopterin-synthase sulfur-carrier protein]-C-terminal Gly-Gly + 2 H(+) [RHEA:26333]
Member: molybdopterin molybdotransferase (EC 2.10.1.1). Genes: DRW07_08155 (A0A3N5Y2B6)
  adenylyl-molybdopterin + molybdate = Mo-molybdopterin + AMP + H(+) [RHEA:35047]
Member: GTP 3',8-cyclase (EC 4.1.99.22). Genes: moaA (DRW07_04300, A0A3N5Y4U0)
  GTP + AH2 + S-adenosyl-L-methionine = (8S)-3',8-cyclo-7,8-dihydroguanosine 5'-triphosphate + 5'-deoxyadenosine + L-methionine + A + H(+) [RHEA:49576]
Member: cyclic pyranopterin monophosphate synthase (EC 4.6.1.17). Genes: moaC (DRW07_05945, A0A3N5Y0S1)
  (8S)-3',8-cyclo-7,8-dihydroguanosine 5'-triphosphate = cyclic pyranopterin phosphate + diphosphate [RHEA:49580]
Other members. Genes: moaD (DRW07_05950, A0A3N5Y285), moaB (DRW07_05940, A0A3N5YND7)

Pathway: molybdopterin biosynthesis (cofactor biosynthesis) in Paralteromonas sediminis.
